Phenylpropanoid biosynthesis in Enterobacter wuhouensis
Subsystem of 2529381.3 (emmamglass/ProbioticsAndWomensHealth), a genome-scale metabolic model of Enterobacter wuhouensis. It holds 4 reactions and 8 genes.
The model file names no subsystems; reactions are grouped by the subsystem or pathway that their identifiers have in BiGG, VMH, KEGG or MetaCyc, so a group may be only a fragment of its pathway.
Gene identifiers with a prefix, such as enl:A3UG_15490, appear to be sequence matches in KEGG and can belong to other species.

reaction | equation | compartment | EC | gene rule | PMID
Beta-D-Glucosyl-2-Coumarinate Glucohydrolase | beta-D-Glucosyl-2-coumarinate + H2O <-> 2-Coumarinate + beta-D-Glucose | cytosol | 3.2.1.21 | enl:A3UG_15490 or enc:ECL_02390 or mfol:DXT68_14260 or noa:BKM31_32915 or now:GBF35_11770 | -
phenylacrylic acid decarboxylase | 4-Coumarate + H+ -> 4-Vinylphenol + CO2 | cytosol | 4.1.1.- | eas:Entas_3032 or ern:BFV67_17435 | -
rxn02415 | Caffeate + H+ -> 3,4-Dihydroxystyrene + CO2 | cytosol | 4.1.1.- | eas:Entas_3032 or ern:BFV67_17435 | -
S-Adenosyl-L-Methionine:Caffeoyl-Coa 3-O-Methyltransferase | 5-Hydroxyferuloyl-CoA + S-Adenosyl-L-methionine <-> Sinapoyl-CoA + S-Adenosyl-homocysteine + H+ | cytosol | 2.1.1.104 | rrs:RoseRS_2965 | -

Genes: enl:A3UG_15490, enc:ECL_02390, mfol:DXT68_14260, noa:BKM31_32915, now:GBF35_11770, eas:Entas_3032, ern:BFV67_17435, rrs:RoseRS_2965